Protoheme biosynthesis in Solilutibacter tolerans

Class: Porphyrin-containing compound metabolism. Proteins placed by automatic annotation (unreviewed entries).

Sub-pathway: protoheme from protoporphyrin-IX
Step 1 of 1: protoporphyrin ferrochelatase (EC 4.98.1.1); coproporphyrin ferrochelatase (EC 4.99.1.9). Genes: hemH (SAMN05421546_1114, A0A1N6RWH9)
  heme b + 2 H(+) = protoporphyrin IX + Fe(2+) [RHEA:22584]
  Fe-coproporphyrin III + 2 H(+) = coproporphyrin III + Fe(2+) [RHEA:49572]
